Coenzyme A biosynthesis in Bifidobacterium castoris

Class: Cofactor biosynthesis. Proteins placed by automatic annotation (unreviewed entries).

Sub-pathway: CoA from (R)-pantothenate
Step 1 of 5: pantothenate kinase (EC 2.7.1.33). Genes: coaX (D2E22_1550, A0A430F5H1)
  (R)-pantothenate + ATP = (R)-4'-phosphopantothenate + ADP + H(+) [RHEA:16373]
Step 4 of 5: pantetheine-phosphate adenylyltransferase (EC 2.7.7.3). Genes: coaD (D2E22_0802, A0A430F972)
  (R)-4'-phosphopantetheine + ATP + H(+) = 3'-dephospho-CoA + diphosphate [RHEA:19801]
Step 5 of 5: dephospho-CoA kinase (EC 2.7.1.24). Genes: coaE (D2E22_0098, A0A430F9Y1)
  3'-dephospho-CoA + ATP = ADP + CoA + H(+) [RHEA:18245]
